Pathway: Teichoic acid biosynthesis - Latilactobacillus sakei subsp. sakei
KEGG pathway lsa00552
Organism: Latilactobacillus sakei subsp. sakei (Prokaryotes > Bacteria > Bacilli > Latilactobacillus)
Genes are placed on KEGG's reference pathway by orthology. The organism may not use every step.
Class: Metabolism > Glycan biosynthesis and metabolism

Teichoic acids (TAs) are a class of cell surface glycopolymers found in the cell wall of Gram-positive bacteria. They are anionic polymers consisting of glycerol phosphate (GroP) or ribitol phosphate (RboP) repeat units linked by phosphodiester bonds. There are two types of teichoic acids: wall teichoic acid (WTA), which is attached to peptidoglycan by a disaccharide linkage unit, and lipoteichoic acid (LTA), which is attached to the plasma membrane by the Glc-DAG anchor. The repat units of both WTA and LTA may further be modified by glycosyl residues and/or D-alanine esters, generating structural variations.

## Reactions
  di-trans,poly-cis-Undecaprenyl diphosphate => di-trans,poly-cis-Undecaprenyl phosphate. di-trans,poly-cis-Undecaprenyl diphosphate + H2O <=> di-trans,poly-cis-Undecaprenyl phosphate + Orthophosphate (R05627, EC 3.6.1.27). Catalysed by undecaprenyl-diphosphatase: bacA (LCA_1441).
  D-Alanine + (DAG)1 (Glc)2 (GlcNAc)1 (Gro)2 (*)1 (P)2 => (Ala)1 (DAG)1 (Glc)2 (GlcNAc)1 (Gro)2 (*)1 (P)2. ATP + D-Alanine + G13185 <=> AMP + Diphosphate + G13186 (R12812, EC 6.1.1.13). Catalysed by D-alanine--poly(phosphoribitol) ligase subunit 1: dltA (LCA_0395); membrane protein involved in D-alanine export: dltB (LCA_0396); D-alanine transfer protein: dltD (LCA_0398); D-alanine--poly(phosphoribitol) ligase subunit 2: dltC (LCA_0397).
  D-Alanine + (DAG)1 (Gal)2 (Glc)1 (Gro)2 (*)1 (P)2 => (Ala)1 (DAG)1 (Gal)2 (Glc)1 (Gro)2 (*)1 (P)2. ATP + D-Alanine + G13192 <=> AMP + Diphosphate + G13193 (R12904, EC 6.1.1.13). Catalysed by D-alanine--poly(phosphoribitol) ligase subunit 1: dltA; membrane protein involved in D-alanine export: dltB; D-alanine transfer protein: dltD; D-alanine--poly(phosphoribitol) ligase subunit 2: dltC.
  UDP-N-acetyl-D-glucosamine + di-trans,poly-cis-Undecaprenyl phosphate => N-Acetyl-alpha-D-glucosaminyl-diphospho-ditrans,octacis-undecaprenol. UDP-N-acetyl-D-glucosamine + di-trans,poly-cis-Undecaprenyl phosphate <=> N-Acetyl-alpha-D-glucosaminyl-diphospho-ditrans,octacis-undecaprenol + UMP (R12859, EC 2.7.8.33). Catalysed by UDP-GlcNAc:undecaprenyl-phosphate/decaprenyl-phosphate GlcNAc-1-phosphate transferase: tagO (LCA_0490).
  N-Acetyl-alpha-D-glucosaminyl-diphospho-ditrans,octacis-undecaprenol + UDP-N-acetyl-D-mannosamine => N-Acetyl-beta-D-mannosaminyl-(1->4)-N-acetyl-alpha-D-glucosaminyl-diphospho-ditrans,octacis-undecaprenol. UDP-N-acetyl-D-mannosamine + N-Acetyl-alpha-D-glucosaminyl-diphospho-ditrans,octacis-undecaprenol <=> N-Acetyl-beta-D-mannosaminyl-(1->4)-N-acetyl-alpha-D-glucosaminyl-diphospho-ditrans,octacis-undecaprenol + UDP (R06129, EC 2.4.1.187). Catalysed by N-acetylglucosaminyldiphosphoundecaprenol N-acetyl-beta-D-mannosaminyltransferase: tagA (LCA_1571).
  D-Alanine + alpha-Glycosylated WTA => (Ala)1 (Glc)1 (GlcNAc)1 (Gro)2 (ManNAc)1 (*)1 (P)2 (PP-Und)1. ATP + D-Alanine + alpha-Glycosylated WTA <=> AMP + Diphosphate + G13180 (R12863, EC 6.1.1.13). Catalysed by D-alanine--poly(phosphoribitol) ligase subunit 1: dltA; membrane protein involved in D-alanine export: dltB; D-alanine transfer protein: dltD; D-alanine--poly(phosphoribitol) ligase subunit 2: dltC.
  D-Alanine + beta-Glycosylated WTA => (Ala)1 (Glc)1 (GlcNAc)1 (Gro)1 (ManNAc)1 (Rib-ol)2 (*)1 (P)3 (PP-Und)1. ATP + D-Alanine + beta-Glycosylated WTA <=> AMP + Diphosphate + G13171 (R12867, EC 6.1.1.13). Catalysed by D-alanine--poly(phosphoribitol) ligase subunit 1: dltA; membrane protein involved in D-alanine export: dltB; D-alanine transfer protein: dltD; D-alanine--poly(phosphoribitol) ligase subunit 2: dltC.
  CDP-glycerol + 4-O-[(2R)-1-Glycerophospho]-N-acetyl-beta-D-mannosaminyl-(1->4)-N-acetyl-alpha-D-glucosaminyl-diphospho-ditrans,octacis-undecaprenol => (GlcNAc)1 (Gro)2 (ManNAc)1 (P)2 (PP-Und)1. CDP-glycerol + 4-O-[(2R)-1-Glycerophospho]-N-acetyl-beta-D-mannosaminyl-(1->4)-N-acetyl-alpha-D-glucosaminyl-diphospho-ditrans,octacis-undecaprenol <=> CMP + G13172 (R12868, EC 2.7.8.45). Catalysed by teichoic acid glycerol-phosphate transferase: tagB (LCA_1576).
  D-Alanine + alpha-O-GlcNAcylated WTA => (Ala)1 (GlcNAc)2 (Gro)2 (ManNAc)1 (Rib-ol)1 (*)1 (P)3 (PP-Und)1. ATP + D-Alanine + alpha-O-GlcNAcylated WTA <=> AMP + Diphosphate + G13175 (R12871, EC 6.1.1.13). Catalysed by D-alanine--poly(phosphoribitol) ligase subunit 1: dltA; membrane protein involved in D-alanine export: dltB; D-alanine transfer protein: dltD; D-alanine--poly(phosphoribitol) ligase subunit 2: dltC.
  D-Alanine + beta-O-GlcNAcylated WTA => (Ala)1 (GlcNAc)2 (Gro)2 (ManNAc)1 (Rib-ol)1 (*)1 (P)3 (PP-Und)1. ATP + D-Alanine + beta-O-GlcNAcylated WTA <=> AMP + Diphosphate + G13177 (R12873, EC 6.1.1.13). Catalysed by D-alanine--poly(phosphoribitol) ligase subunit 1: dltA; membrane protein involved in D-alanine export: dltB; D-alanine transfer protein: dltD; D-alanine--poly(phosphoribitol) ligase subunit 2: dltC.
  D-Alanine + (GlcNAc)2 (Gro)2 (ManNAc)1 (Rib-ol)1 (*)1 (P)3 (PP-Und)1 => (Ala)1 (GlcNAc)2 (Gro)2 (ManNAc)1 (Rib-ol)1 (*)1 (P)3 (PP-Und)1. ATP + D-Alanine + G13178 <=> AMP + Diphosphate + G13179 (R12875, EC 6.1.1.13). Catalysed by D-alanine--poly(phosphoribitol) ligase subunit 1: dltA; membrane protein involved in D-alanine export: dltB; D-alanine transfer protein: dltD; D-alanine--poly(phosphoribitol) ligase subunit 2: dltC.
  Phosphatidylglycerol + Glc2-DAG => GroP-Glc2DAG. Phosphatidylglycerol + Glc2-DAG <=> 1,2-Diacyl-sn-glycerol + GroP-Glc2DAG (R12900, EC 2.7.8.20). Catalysed by lipoteichoic acid synthase: LCA_0465, LCA_1207.
  Phosphatidylglycerol + GroP-Glc2DAG => Polyglycerolphosphate lipoteichoic acid. n Phosphatidylglycerol + GroP-Glc2DAG <=> n 1,2-Diacyl-sn-glycerol + Polyglycerolphosphate lipoteichoic acid (R12901). Catalysed by lipoteichoic acid synthase: LCA_0465, LCA_1207.
  UDP-D-glucose + 1,2-Diacyl-sn-glycerol => alpha-Glc-DAG. UDP-D-glucose + 1,2-Diacyl-sn-glycerol <=> UDP + alpha-Glc-DAG (R12902, EC 2.4.1.337). Catalysed by 1,2-diacylglycerol 3-alpha-glucosyltransferase: LCA_0461.
  Phosphatidylglycerol + GroP-Gal-Glc-DAG => Polyglycerolphosphate lipoteichoic acid. n Phosphatidylglycerol + GroP-Gal-Glc-DAG <=> n 1,2-Diacyl-sn-glycerol + Polyglycerolphosphate lipoteichoic acid (R12813). Catalysed by lipoteichoic acid synthase: LCA_0465, LCA_1207.

## Other genes on the map
  LCA_0186: Putative transcriptional regulator, LytR family [K01005; EC 2.7.8.-]
  LCA_0286: Putative transcriptional regulator, lytR family [K01005; EC 2.7.8.-]
  LCA_1513: Putative transcriptional regulator (involved in exocellular polysaccharide biosynthesis) [K01005; EC 2.7.8.-]
